mRNA surveillance pathway - Polyodon spathula (Mississippi paddlefish)
KEGG pathway pspa03015
Organism: Polyodon spathula (Mississippi paddlefish) (Eukaryotes > Animals > Fishes > other Actinopterygii)
Projected from a reference pathway through KEGG orthologs, so not all of it need apply to this organism.
Class: Genetic Information Processing > Translation

The mRNA surveillance pathway is a quality control mechanism that detects and degrades abnormal mRNAs. These pathways include nonsense-mediated mRNA decay (NMD), nonstop mRNA decay (NSD), and no-go decay (NGD). NMD is a mechanism that eliminates mRNAs containing premature translation-termination codons (PTCs). In vertebrates, PTCs trigger efficient NMD when located upstream of an exon junction complex (EJC). Upf3, together with Upf1 and Upf2, may signal the presence of the PTC to the 5'end of the transcript, resulting in decapping and rapid exonucleolytic digestion of the mRNA. In the NSD pathway, which targets mRNAs lacking termination codons, the ribosome is believed to translate through the 3' untranslated region and stall at the end of the poly(A) tail. NSD involves an eRF3-like protein, Ski7p, which is hypothesized to bind the empty A site of the ribosome and recruit the exosome to degrade the mRNA from the 3' end. NGD targets mRNAs with stalls in translation elongation for endonucleolytic cleavage in a process involving the Dom34 and Hbs1 proteins.

## Interactions and regulation (reference wiring, genes placed by orthology)
- Key: -> activation, -| inhibition, => induced expression, =| repressed expression, --- binding, -+- dissociation, ..> indirect effect, -/- lost interaction, ... state change.
- 121294935 [NCBP1]/121323216 [NCBP1] --- 121323296 [NCBP2]/121326793 [NCBP2]; 121300641 [UPF1]/121301326 [UPF1]
- 121296723 [NUDT21]/121326090 [NUDT21] --- 121294968 [CPSF6_7]/121320078 [CPSF6_7]/121330091 [CPSF6_7]
- clp1 --- pcf11
- the complex of 121298116 [FIP1L1]/121320017 [FIP1L1] + cpsf3/121315404 [CPSF3] + 121324676 [CPSF2]/121330182 [CPSF2] + 121313690 [CPSF1]/121315201 [CPSF1] + cpsf4/121295808 [CPSF4]/121300892 [CPSF4] --- the complex of 121323010 [PFS2]/121327195 [PFS2] + 121298114 [WDR82]/121328740 [WDR82] + ppp1cb group (ppp1cb, 121297200 [PPP1C], 121300004 [PPP1C], 121302127 [PPP1C], 121307312 [PPP1C], 121310072 [PPP1C], 121317328 [PPP1C]) + ssu72
- 121306286 [NXF]/121306321 [NXF] --- 121295683 [NXT1_2]/121318713 [NXT1_2]
- sympk/121303732 [SYMPK]/121303749 [SYMPK] --- the complex of 121298136 [CSTF1]/121319400 [CSTF1] + cstf2/121295723 [CSTF2]/121307839 [CSTF2] + 121294790 [CSTF3]/121329900 [CSTF3]
- dazap1 group (dazap1, 121297380 [MSI], 121299817 [MSI], 121300826 [MSI], 121301347 [MSI], 121305044 [MSI], 121308786 [MSI]) --- pabpc4 group (pabpc4, 121297960 [PABPC], 121313241 [PABPC], 121314940 [PABPC], 121319473 [PABPC])
- 121297268 [ETF1]/121324525 [ETF1] --- the complex of 121300641 [UPF1]/121301326 [UPF1] + 121318270 [UPF2]/121319849 [UPF2] + 121307588 [UPF3] group (121307588 [UPF3], 121318835 [UPF3], 121320949 [UPF3], 121327708 [UPF3])
- the complex of 121300641 [UPF1]/121301326 [UPF1] + 121318270 [UPF2]/121319849 [UPF2] + 121307588 [UPF3] group --- gspt1/121330900 [ERF3]
- gspt1/121330900 [ERF3] --- pabpc4 group
- smg1/121300491 [SMG1] --- ppp2cb group (ppp2cb, ppp2r3c, ppp2r5b, 121297320 [PPP2C], 121316582 [PPP2C], 121324408 [PPP2C], 121298657 [PPP2R1], 121303981 [PPP2R1], 121304409 [PPP2R1], 121309384 [PPP2R1], 121297401 [PPP2R2], 121302309 [PPP2R2], 121302985 [PPP2R2], 121302986 [PPP2R2], 121321736 [PPP2R2], 121324762 [PPP2R2], 121325056 [PPP2R2], 121325782 [PPP2R2], 121330172 [PPP2R2], 121320507 [PPP2R3], 121323313 [PPP2R3], 121327113 [PPP2R3], 121328124 [PPP2R3], 121329680 [PPP2R3], 121315690 [PPP2R5], 121315959 [PPP2R5], 121316772 [PPP2R5], 121317086 [PPP2R5], 121324264 [PPP2R5], 121324682 [PPP2R5], 121329871 [PPP2R5], 121330040 [PPP2R5]); smg7/121326355 [SMG7]
- smg1/121300491 [SMG1] -> 121300641 [UPF1]/121301326 [UPF1] (phosphorylation, binding/association)
- smg7/121326355 [SMG7] --- 121306988 [SMG5]; 121300641 [UPF1]/121301326 [UPF1]
- 121306988 [SMG5] --- 121300641 [UPF1]/121301326 [UPF1]
- ppp2cb group --- 121306988 [SMG5]; smg6
- smg6 --- 121300641 [UPF1]/121301326 [UPF1]
- hbs1l/121315864 [HBS1] --- pelo

## Genes
- rnmt (121313034): mRNA cap guanine-N7 methyltransferase [K00565; EC 2.1.1.56]
- 121297268: eukaryotic peptide chain release factor subunit 1 [K03265]
- 121324525: eukaryotic peptide chain release factor subunit 1 [K03265]
- gspt1 (121300884): eukaryotic peptide chain release factor GTP-binding subunit ERF3A [K03267]
- 121330900: eukaryotic peptide chain release factor GTP-binding subunit ERF3A-like isoform X1 [K03267]
- 121298657: serine/threonine-protein phosphatase 2A 65 kDa regulatory subunit A alpha isoform [K03456]
- 121303981: serine/threonine-protein phosphatase 2A 65 kDa regulatory subunit A beta isoform [K03456]
- 121304409: serine/threonine-protein phosphatase 2A 65 kDa regulatory subunit A alpha isoform-like [K03456]
- 121309384: serine/threonine-protein phosphatase 2A 65 kDa regulatory subunit A alpha isoform-like [K03456]
- 121297401: serine/threonine-protein phosphatase 2A 55 kDa regulatory subunit B beta isoform-like isoform X1 [K04354]
- 121302309: serine/threonine-protein phosphatase 2A 55 kDa regulatory subunit B alpha isoform-like isoform X1 [K04354]
- 121302985: serine/threonine-protein phosphatase 2A 55 kDa regulatory subunit B alpha isoform isoform X1 [K04354]
- 121302986: serine/threonine-protein phosphatase 2A 55 kDa regulatory subunit B alpha isoform isoform X1 [K04354]
- 121321736: serine/threonine-protein phosphatase 2A 55 kDa regulatory subunit B delta isoform isoform X1 [K04354]
- 121324762: serine/threonine-protein phosphatase 2A 55 kDa regulatory subunit B beta isoform isoform X1 [K04354]
- 121325056: serine/threonine-protein phosphatase 2A 55 kDa regulatory subunit B beta isoform isoform X1 [K04354]
- 121325782: serine/threonine-protein phosphatase 2A 55 kDa regulatory subunit B delta isoform-like [K04354]
- 121330172: serine/threonine-protein phosphatase 2A 55 kDa regulatory subunit B beta isoform-like isoform X1 [K04354]
- 121297320: serine/threonine-protein phosphatase 2A catalytic subunit alpha isoform [K04382; EC 3.1.3.16]
- ppp2cb (121301154): serine/threonine-protein phosphatase 2A catalytic subunit beta isoform [K04382; EC 3.1.3.16]
- 121316582: serine/threonine-protein phosphatase 2A catalytic subunit beta isoform [K04382; EC 3.1.3.16]
- 121324408: serine/threonine-protein phosphatase 2A catalytic subunit alpha isoform isoform X1 [K04382; EC 3.1.3.16]
- 121303732: LOW QUALITY PROTEIN: symplekin-like [K06100]
- 121303749: symplekin-like [K06100]
- sympk (121308033): symplekin [K06100]
- 121297200: serine/threonine-protein phosphatase PP1-gamma catalytic subunit A isoform X1 [K06269; EC 3.1.3.16]
- 121300004: serine/threonine-protein phosphatase PP1-gamma catalytic subunit A [K06269; EC 3.1.3.16]
- 121302127: serine/threonine-protein phosphatase PP1-alpha catalytic subunit-like [K06269; EC 3.1.3.16]
- 121307312: serine/threonine-protein phosphatase alpha-2 isoform-like [K06269; EC 3.1.3.16]
- 121310072: serine/threonine-protein phosphatase PP1-beta catalytic subunit-like isoform X1 [K06269; EC 3.1.3.16]
- ppp1cb (121316199): serine/threonine-protein phosphatase PP1-beta catalytic subunit [K06269; EC 3.1.3.16]
- 121317328: serine/threonine-protein phosphatase PP1-beta catalytic subunit [K06269; EC 3.1.3.16]
- pelo (121306828): protein pelota homolog [K06965]
- 121300491: serine/threonine-protein kinase SMG1-like [K08873; EC 2.7.11.1]
- smg1 (121330619): serine/threonine-protein kinase SMG1 isoform X1 [K08873; EC 2.7.11.1]
- smg6 (121308661): telomerase-binding protein EST1A isoform X1 [K11124; EC 3.1.-.-]
- 121306988: protein SMG5-like [K11125]
- 121320507: serine/threonine-protein phosphatase 2A regulatory subunit B'' subunit beta-like isoform X1 [K11583]
- 121323313: serine/threonine-protein phosphatase 2A regulatory subunit B'' subunit alpha-like isoform X1 [K11583]
- ppp2r3c (121324926): serine/threonine-protein phosphatase 2A regulatory subunit B'' subunit gamma [K11583]
- 121327113: serine/threonine-protein phosphatase 2A regulatory subunit B'' subunit alpha-like isoform X1 [K11583]
- 121328124: serine/threonine-protein phosphatase 2A regulatory subunit B'' subunit beta-like isoform X1 [K11583]
- 121329680: serine/threonine-protein phosphatase 2A regulatory subunit B'' subunit gamma-like [K11583]
- ppp2r5b (121306333): serine/threonine-protein phosphatase 2A 56 kDa regulatory subunit beta isoform [K11584]
- 121315690: serine/threonine-protein phosphatase 2A 56 kDa regulatory subunit delta isoform [K11584]
- 121315959: serine/threonine-protein phosphatase 2A 56 kDa regulatory subunit alpha isoform isoform X1 [K11584]
- 121316772: serine/threonine-protein phosphatase 2A 56 kDa regulatory subunit delta isoform-like [K11584]
- 121317086: serine/threonine-protein phosphatase 2A 56 kDa regulatory subunit alpha isoform-like isoform X1 [K11584]
- 121324264: serine/threonine-protein phosphatase 2A 56 kDa regulatory subunit gamma isoform isoform X1 [K11584]
- 121324682: serine/threonine-protein phosphatase 2A 56 kDa regulatory subunit epsilon isoform [K11584]
- 121329871: serine/threonine-protein phosphatase 2A 56 kDa regulatory subunit gamma isoform isoform X1 [K11584]
- 121330040: serine/threonine-protein phosphatase 2A 56 kDa regulatory subunit epsilon isoform [K11584]
- ddx39b (121304397): DEAD (Asp-Glu-Ala-Asp) box polypeptide 39B [K12812; EC 5.6.2.7]
- 121305238: apoptotic chromatin condensation inducer in the nucleus-like [K12875]
- 121306841: LOW QUALITY PROTEIN: apoptotic chromatin condensation inducer in the nucleus-like [K12875]
- rbm8a (121309850): RNA-binding protein 8A [K12876]
- 121326525: protein mago nashi homolog [K12877]
- 121330541: protein mago nashi homolog [K12877]
- 121295596: THO complex subunit 4-like [K12881]
- 121296476: THO complex subunit 4-like isoform X1 [K12881]
- 121294935: nuclear cap-binding protein subunit 1 [K12882]
- 121323216: nuclear cap-binding protein subunit 1-like [K12882]
- 121323296: nuclear cap-binding protein subunit 2-like [K12883]
- 121326793: nuclear cap-binding protein subunit 2 [K12883]
- 121315777: eukaryotic initiation factor 4A-III [K13025; EC 5.6.2.7]
- 121316880: eukaryotic initiation factor 4A-III-like [K13025; EC 5.6.2.7]
- 121305225: RNA-binding protein FUS-like isoform X1 [K13098]
- 121306854: RNA-binding protein FUS-like isoform X1 [K13098]
- pnn (121324433): pinin [K13114]
- 121330213: pinin-like [K13114]
- 121297960: embryonic polyadenylate-binding protein A-like isoform X1 [K13126]
- pabpc4 (121303359): polyadenylate-binding protein 4 isoform X1 [K13126]
- 121313241: polyadenylate-binding protein 1 [K13126]
- 121314940: polyadenylate-binding protein 1-like [K13126]
- 121319473: embryonic polyadenylate-binding protein A-like [K13126]
- srrm1 (121303407): serine/arginine repetitive matrix protein 1 isoform X1 [K13171]
- rngtt (121317600): mRNA-capping enzyme isoform X1 [K13917; EC 2.7.7.50, 3.6.1.74]
- 121306286: nuclear RNA export factor 1-like [K14284]
- 121306321: nuclear RNA export factor 1-like [K14284]
- 121295683: NTF2-related export protein 2-like [K14285]
- 121318713: NTF2-related export protein 2-like [K14285]
- pym1 (121309053): partner of Y14 and mago [K14294]
- 121301850: protein CASC3-like [K14323]
- casc3 (121324167): protein CASC3 isoform X1 [K14323]
- sap18 (121320473): histone deacetylase complex subunit SAP18 [K14324]
- 121327641: histone deacetylase complex subunit SAP18 [K14324]
- 121300966: RNA-binding protein with serine-rich domain 1-like [K14325]
- 121331111: RNA-binding protein with serine-rich domain 1-like [K14325]
- 121300641: regulator of nonsense transcripts 1-like isoform X1 [K14326; EC 5.6.2.5, 5.6.2.3]
- 121301326: regulator of nonsense transcripts 1 isoform X1 [K14326; EC 5.6.2.5, 5.6.2.3]
- 121318270: regulator of nonsense transcripts 2-like isoform X1 [K14327]
- 121319849: regulator of nonsense transcripts 2 isoform X1 [K14327]
- 121307588: regulator of nonsense transcripts 3B-like [K14328]
- 121318835: regulator of nonsense transcripts 3B-like [K14328]
- 121320949: regulator of nonsense transcripts 3A-like isoform X1 [K14328]
- 121327708: regulator of nonsense transcripts 3A-like isoform X1 [K14328]
- 121316141: poly(A) polymerase gamma-like [K14376; EC 2.7.7.19]
- 121317273: poly(A) polymerase gamma-like isoform X1 [K14376; EC 2.7.7.19]
- 121324403: poly(A) polymerase type 3-like isoform X1 [K14376; EC 2.7.7.19]
- 121329839: poly(A) polymerase alpha-like isoform X1 [K14376; EC 2.7.7.19]
- pabpn1 (121306848): polyadenylate-binding protein 2 [K14396]
- 121309218: polyadenylate-binding protein 2-like [K14396]
- 121325622: polyadenylate-binding protein 2-B-like isoform X1 [K14396]
- 121296723: cleavage and polyadenylation specificity factor subunit 5 isoform X1 [K14397]
- 121326090: cleavage and polyadenylation specificity factor subunit 5 isoform X1 [K14397]
- 121294968: uncharacterized protein LOC121294968 [K14398]
- 121320078: LOW QUALITY PROTEIN: cleavage and polyadenylation specificity factor subunit 6-like [K14398]
- 121330091: cleavage and polyadenylation specificity factor subunit 7-like [K14398]
- clp1 (121302119): polyribonucleotide 5'-hydroxyl-kinase Clp1 [K14399; EC 2.7.1.78]
- pcf11 (121302913): pre-mRNA cleavage complex 2 protein Pcf11 [K14400]
- 121313690: cleavage and polyadenylation specificity factor subunit 1-like isoform X1 [K14401]
- 121315201: cleavage and polyadenylation specificity factor subunit 1 [K14401]
- 121324676: cleavage and polyadenylation specificity factor subunit 2 [K14402]
- 121330182: cleavage and polyadenylation specificity factor subunit 2-like [K14402]
- 121315404: cleavage and polyadenylation specificity factor subunit 3 [K14403; EC 3.1.27.-]
- cpsf3 (121317739): cleavage and polyadenylation specificity factor subunit 3 [K14403; EC 3.1.27.-]
- 121295808: putative cleavage and polyadenylation specificity factor subunit 4-like protein [K14404]
- 121300892: cleavage and polyadenylation specificity factor subunit 4-like [K14404]
- cpsf4 (121301460): cleavage and polyadenylation specificity factor subunit 4 [K14404]
- 121298116: pre-mRNA 3'-end-processing factor FIP1-like isoform X1 [K14405]
- 121320017: pre-mRNA 3'-end-processing factor FIP1-like isoform X1 [K14405]
- 121298136: cleavage stimulation factor subunit 1 [K14406]
- 121319400: cleavage stimulation factor subunit 1-like [K14406]
- 121295723: cleavage stimulation factor subunit 2-like [K14407]
- 121307839: cleavage stimulation factor subunit 2-like [K14407]
- cstf2 (121318810): cleavage stimulation factor subunit 2 isoform X1 [K14407]
- 121294790: cleavage stimulation factor subunit 3 [K14408]
- 121329900: cleavage stimulation factor subunit 3-like [K14408]
- 121326355: protein SMG7-like isoform X1 [K14409]
- smg7 (121330774): protein SMG7 isoform X1 [K14409]
- 121297380: RNA-binding protein Musashi homolog 1 isoform X1 [K14411]
- 121299817: RNA-binding protein Musashi homolog 1-like isoform X1 [K14411]
- 121300826: DAZ-associated protein 1-like [K14411]
- dazap1 (121301264): DAZ-associated protein 1 isoform X1 [K14411]
- 121301347: DAZ-associated protein 1-like [K14411]
- 121305044: RNA-binding protein Musashi homolog 2-like [K14411]
- 121308786: RNA-binding protein Musashi homolog 2-like [K14411]
- 121315864: uncharacterized protein LOC121315864 isoform X1 [K14416]
- hbs1l (121316986): HBS1-like protein isoform X1 [K14416]
- 121298114: WD repeat-containing protein 82-like [K14962]
- 121328740: WD repeat-containing protein 82 [K14962]
- 121323010: pre-mRNA 3' end processing protein WDR33-like isoform X1 [K15542]
- 121327195: pre-mRNA 3' end processing protein WDR33-like isoform X1 [K15542]
- ssu72 (121307981): RNA polymerase II subunit A C-terminal domain phosphatase SSU72 [K15544; EC 3.1.3.16]
- 121328299: ATP-dependent RNA helicase DDX19B [K18655; EC 5.6.2.7]
- 121328657: ATP-dependent RNA helicase DDX19A [K18655; EC 5.6.2.7]
- gle1 (121309688): nucleoporin GLE1 isoform X1 [K18723]
- 121328642: TAR DNA-binding protein 43-like isoform X1 [K23600]
- 121328653: TAR DNA-binding protein 43-like isoform X1 [K23600]
